EMBL GEMs Amycolatopsis mediterranei U32: Folate Metabolism
Organism: Amycolatopsis mediterranei U32
12 reactions and 14 genes.
The model file names no subsystems; reactions are grouped by the subsystem or pathway that their identifiers have in BiGG, VMH, KEGG or MetaCyc, so a group may be only a fragment of its pathway.

1. Folate reductase, EC 1.5.1.3
   Nicotinamide adenine dinucleotide phosphate - reduced + Folate -> 7,8-Dihydrofolate + Nicotinamide adenine dinucleotide phosphate  (cytosol)
   Genes: YP_003766287.1

2. Glycolaldehyde dehydrogenase, EC 1.2.1.21
   Glycolaldehyde + H2O + Nicotinamide adenine dinucleotide -> Glycolate + 2 H+ + Nicotinamide adenine dinucleotide - reduced  (cytosol)
   Genes: YP_003763102.1 or YP_003769673.1

3. 2-amino-4-hydroxy-6-hydroxymethyldihydropteridine diphosphokinase
   ATP + 2 Amino 4 hydroxy 6 hydroxymethyl 7 8 dihydropteridine -> AMP + H+ + 2 Amino 4 hydroxy 6 hydroxymethyl 7 8 dihydropteridine diphosphate  (cytosol)
   Genes: YP_003770839.1

4. Dihydropteroate synthase, EC 2.5.1.15
   4-Aminobenzoate + 2 Amino 4 hydroxy 6 hydroxymethyl 7 8 dihydropteridine diphosphate -> Dihydropteroate + Diphosphate  (cytosol)
   Genes: YP_003766061.1 or YP_003769326.1 or YP_003769432.1 or YP_003770841.1

5. Formyltetrahydrofolate deformylase, EC 3.5.1.10
   10-Formyltetrahydrofolate + H2O -> Formate + H+ + 5,6,7,8-Tetrahydrofolate  (cytosol)
   Genes: YP_003762669.1 or YP_003769664.1

6. Glycine Cleavage System, EC 2.1.2.10
   Glycine + Nicotinamide adenine dinucleotide + 5,6,7,8-Tetrahydrofolate -> CO2 + 5,10-Methylenetetrahydrofolate + Nicotinamide adenine dinucleotide - reduced + Ammonium  (cytosol)
   Genes: YP_003767159.1

7. Methylenetetrahydrofolate dehydrogenase (NADP), EC 1.5.1.5
   5,10-Methylenetetrahydrofolate + Nicotinamide adenine dinucleotide phosphate <-> 5,10-Methenyltetrahydrofolate + Nicotinamide adenine dinucleotide phosphate - reduced  (cytosol)
   Genes: YP_003763041.1

8. Methenyltetrahydrofolate cyclohydrolase, EC 3.5.4.9
   H2O + 5,10-Methenyltetrahydrofolate <-> 10-Formyltetrahydrofolate + H+  (cytosol)
   Genes: YP_003763041.1

9. Methylenetetrahydrofolate dehydrogenase  NAD, EC 1.5.1.15
   5,10-Methylenetetrahydrofolate + Nicotinamide adenine dinucleotide -> 5,10-Methenyltetrahydrofolate + Nicotinamide adenine dinucleotide - reduced  (cytosol)
   Genes: YP_003763041.1 or YP_003767501.1

10. 5,10-methylenetetrahydrofolate reductase (NADH), EC 1.5.1.20
   2 H+ + 5,10-Methylenetetrahydrofolate + Nicotinamide adenine dinucleotide - reduced -> 5-Methyltetrahydrofolate + Nicotinamide adenine dinucleotide  (cytosol)
   Genes: YP_003764525.1

11. 5,10-methylenetetrahydrofolate reductase (NADH), EC 1.5.1.20
   H+ + 5,10-Methylenetetrahydrofolate + Nicotinamide adenine dinucleotide - reduced -> 5-Methyltetrahydrofolate + Nicotinamide adenine dinucleotide  (cytosol)
   Genes: YP_003764525.1

12. 5 10 methylenetetrahydrofolatereductase  NADPH, EC 1.5.1.20
   2 H+ + 5,10-Methylenetetrahydrofolate + Nicotinamide adenine dinucleotide phosphate - reduced -> 5-Methyltetrahydrofolate + Nicotinamide adenine dinucleotide phosphate  (cytosol)
   Genes: YP_003764525.1

Genes: YP_003766061.1, YP_003769326.1, YP_003769432.1, YP_003770841.1, YP_003766287.1, YP_003762669.1, YP_003769664.1, YP_003763102.1, YP_003769673.1, YP_003767159.1, YP_003770839.1, YP_003763041.1, YP_003767501.1, YP_003764525.1